# Xylella fastidiosa subsp. multiplex XYL1966/18

Carbohydrate-active enzymes of this genome, by CAZy family (locus or protein name [GenBank protein]).
Taxonomy ID: 644357
Lineage: cellular organisms; Bacteria; Pseudomonadati; Pseudomonadota; Gammaproteobacteria; Lysobacterales; Lysobacteraceae; Xylella; Xylella fastidiosa
Glycoside Hydrolases (GH) in 32 proteins; GlycosylTransferases (GT) in 27 proteins; Carbohydrate Esterases (CE) in 2 proteins; Carbohydrate-Binding Modules (CBM) in 5 proteins

GH2 (1): R3J31_10655 [XHF59275.1]
GH3 (3): R3J31_05100 [XHF60487.1]; R3J31_07850 (NagZ) [XHF58771.1]; R3J31_09445 (BglX) [XHF59055.1]
GH5 (1): R3J31_12175 [XHF59536.1]
GH5+CBM2 (1): R3J31_10785 [XHF59299.1]
GH5+CBM63 (1): R3J31_10815 [XHF59305.1]
GH6+CBM2 (1): R3J31_02880 [XHF60718.1]
GH18 (1): R3J31_10645 [XHF59274.1]
GH20 (1): R3J31_10650 [XHF60823.1]
GH23 (2): R3J31_03445 [XHF60724.1]; R3J31_10390 [XHF59226.1]
GH24 (10): R3J31_04095 [XHF60307.1]; R3J31_09785 [XHF59114.1]; R3J31_11310 [XHF59388.1]; R3J31_06075 [XHF60653.1]; R3J31_01965 [XHF59929.1]; R3J31_04375 [XHF60361.1]; R3J31_06825 [XHF58592.1]; R3J31_08535 [XHF58894.1]; R3J31_09245 (fragment) [XHF59019.1]; R3J31_04935 [XHF60464.1]
GH25 (1): R3J31_07975 (fragment) [XHF60790.1]
GH28 (1): R3J31_08340 [XHF58857.1]
GH29 (2): R3J31_12200 [XHF60852.1]; R3J31_00375 [XHF59666.1]
GH35 (1): R3J31_10680 [XHF59279.1]
GH92 (1): R3J31_10675 [XHF59278.1]
GH103 (1): R3J31_07165 (MltB) [XHF58648.1]
GH125 (1): R3J31_10670 [XHF59277.1]
GH144 (1): R3J31_08240 [XHF58839.1]
GH186 (1): R3J31_12075 [XHF59518.1]
GT2 (7): R3J31_06525 [XHF58535.1]; R3J31_05245 [XHF60512.1]; R3J31_06530 [XHF58536.1]; R3J31_07580 [XHF58723.1]; R3J31_08975 [XHF58973.1]; R3J31_00700 [XHF59721.1]; R3J31_06580 (MdoH) [XHF58545.1]
GT4 (5): R3J31_10510 [XHF59248.1]; R3J31_10475 [XHF59242.1]; R3J31_07885 [XHF58778.1]; R3J31_00355 [XHF59663.1]; R3J31_03875 [XHF60265.1]
GT4+GT4 (2): R3J31_10465 [XHF59240.1]; R3J31_08995 [XHF58977.1]
GT9 (1): R3J31_07045 [XHF58628.1]
GT19 (1): R3J31_01630 (LpxB) [XHF59874.1]
GT26 (1): R3J31_07870 [XHF58775.1]
GT28 (1): R3J31_10865 (MurG) [XHF59314.1]
GT30 (1): R3J31_00370 (WaaA) [XHF60682.1]
GT51 (3): R3J31_06480 (MtgA) [XHF60771.1]; R3J31_07420 (PbpC) [XHF58692.1]; R3J31_10025 [XHF59159.1]
GT70 (1): R3J31_07875 [XHF58776.1]
GT119 (2): R3J31_10870 (FtsW) [XHF59315.1]; R3J31_03260 (RodA) [XHF60162.1]
GT121 (2): R3J31_05240 [XHF60511.1]; R3J31_00360 [XHF59664.1]
CE9 (1): R3J31_03855 (NagA) [XHF60261.1]
CE11 (1): R3J31_10835 (LpxC) [XHF59309.1]
CBM50 (2): R3J31_10315 [XHF59211.1]; R3J31_10610 [XHF59268.1]